Organism: Haloferax volcanii DS2, genome GCF_000025685.1 (Euryarchaeota); 4 of 8 orthologous groups of one pathway present.

- CdsA, CDP-diglyceride synthetase (COG0575; EC 2.7.7.41): HVO_RS06300 (WP_004044591.1, 180 aa)
- Cls, Phosphatidylserine/phosphatidylglycerophosphate/cardiolipin synthase (COG1502; EC 2.7.8.8): HVO_RS02225 (WP_004043360.1, 777 aa), HVO_RS09590 (WP_004043923.1, 553 aa), HVO_RS19460 (WP_013035705.1, 333 aa)
- Psd, Phosphatidylserine decarboxylase (COG0688; EC 4.1.1.65): HVO_RS05415 (WP_004045259.1, 201 aa)
- PgsA, Phosphatidylglycerophosphate synthase (COG0558; EC 2.7.8.5): HVO_RS10935 (WP_004043642.1, 200 aa)
Not found in this genome: PlsB (COG2937), PlsC (COG0204), PgpA (COG1267), PgpB (COG0671)

Pathway or system: Phospholipid biosynthesis.
